EMBL GEMs Treponema azotonutricium ZAS 9: Nucleotide Salvage Pathway
Organism: Treponema azotonutricium ZAS 9
84 reactions and 48 genes.
The model file names no subsystems; reactions are grouped by the subsystem or pathway that their identifiers have in BiGG, VMH, KEGG or MetaCyc, so a group may be only a fragment of its pathway.

reaction | equation | compartment | EC | gene rule | PMID
Adenylate kinase | AMP + ATP <-> 2 ADP | cytosol | 2.7.4.3 | WP_015710636.1 | -
Adentylate kinase (GTP) | AMP + GTP <-> ADP + GDP | cytosol | 2.7.4.4 | WP_015710636.1 | -
Adenylate cyclase | ATP -> CAMP + Diphosphate | cytosol | 4.6.1.1 | WP_015709882.1 or WP_015711033.1 or WP_015711499.1 or WP_015712380.1 or (WP_015710839.1 and WP_015712380.1) | -
3',5'-cyclic-nucleotide phosphodiesterase | CAMP + H2O -> AMP + H+ | cytosol | 3.1.4.53 | WP_083820243.1 | -
ATP amine hydrolysis (spontaneous) | ATP + H+ + H2O -> ITP + Ammonium | cytosol | 3.5.4.18 | none (spontaneous) | -
Adentylate kinase (ITP) | AMP + ITP <-> ADP + IDP | cytosol | - | WP_015710636.1 | -
Nucleoside-triphosphatase (ITP) | H2O + ITP -> H+ + IDP + Phosphate | cytosol | 3.6.1.5 | WP_015710984.1 | -
Nucleoside triphosphate pyrophosphorylase (itp) | H2O + ITP -> H+ + IMP + Diphosphate | cytosol | 3.6.1.8 | WP_015710619.1 or WP_015711770.1 | -
5'-nucleotidase (IMP) | H2O + IMP -> Inosine + Phosphate | cytosol | 3.1.3.5 | WP_015711995.1 | -
Purine-nucleoside phosphorylase (Inosine) | Inosine + Phosphate <-> Hypoxanthine + Alpha-D-Ribose 1-phosphate | cytosol | 2.4.2.15 | WP_015712607.1 | -
Hypoxanthine dehydrogenase | H2O + Hypoxanthine + Nicotinamide adenine dinucleotide -> H+ + Nicotinamide adenine dinucleotide - reduced + Xanthine | cytosol | 1.17.1.4 | WP_015711297.1 and WP_015711298.1 and WP_015711299.1 | -
Purine-nucleoside phosphorylase (Xanthosine) | Phosphate + Xanthosine <-> Alpha-D-Ribose 1-phosphate + Xanthine | cytosol | 2.4.2.1 | WP_015712607.1 | -
Purine-nucleoside phosphorylase (Adenosine) | Adenosine + Phosphate <-> Adenine + Alpha-D-Ribose 1-phosphate | cytosol | 2.4.2.1 | WP_015712011.1 or WP_015712607.1 | -
Adenine deaminase | Adenine + H+ + H2O -> Hypoxanthine + Ammonium | cytosol | 3.5.4.2 | WP_015710281.1 | -
Purine-nucleoside phosphorylase (Deoxyinosine) | Deoxyinosine + Phosphate <-> 2-Deoxy-D-ribose 1-phosphate + Hypoxanthine | cytosol | 2.4.2.4 | WP_015712607.1 | -
Deoxyuridine phosphorylase | Deoxyuridine + Phosphate <-> 2-Deoxy-D-ribose 1-phosphate + Uracil | cytosol | 2.4.2.4 | WP_015710783.1 or WP_015712011.1 | -
Purine-nucleoside phosphorylase (Deoxyadenosine) | Deoxyadenosine + Phosphate <-> 2-Deoxy-D-ribose 1-phosphate + Adenine | cytosol | 2.4.2.1 | WP_015712011.1 or WP_015712607.1 | -
Purine-nucleoside phosphorylase (Deoxyguanosine) | Deoxyguanosine + Phosphate <-> 2-Deoxy-D-ribose 1-phosphate + Guanine | cytosol | 2.4.2.4 | WP_015712607.1 | -
Thymidine phosphorylase | Phosphate + Thymidine <-> 2-Deoxy-D-ribose 1-phosphate + Thymine | cytosol | 2.4.2.4 | WP_015710783.1 | -
Guanine deaminase | Guanine + H+ + H2O -> Ammonium + Xanthine | cytosol | 3.5.4.3 | WP_052297639.1 | -
Xanthine dehydrogenase | H2O + Nicotinamide adenine dinucleotide + Xanthine -> H+ + Nicotinamide adenine dinucleotide - reduced + Urate | cytosol | 1.17.1.4 | WP_015711297.1 and WP_015711298.1 and WP_015711299.1 | -
Guanine phosphoribosyltransferase | Guanine + 5-Phospho-alpha-D-ribose 1-diphosphate -> GMP + Diphosphate | cytosol | 2.4.2.8 | WP_015712107.1 | -
5'-nucleotidase (GMP) | GMP + H2O -> Guanosine + Phosphate | cytosol | 3.1.3.5 | WP_015711995.1 | -
Purine-nucleoside phosphorylase (Guanosine) | Guanosine + Phosphate <-> Guanine + Alpha-D-Ribose 1-phosphate | cytosol | 2.4.2.15 | WP_015712607.1 | -
Pyrimidine-nucleoside phosphorylase (uracil) | Phosphate + Uridine <-> Alpha-D-Ribose 1-phosphate + Uracil | cytosol | 2.4.2.3 | WP_015710783.1 | -
Dihydrouracil dehydrogenase (NAD) | 5,6-dihydrouracil + Nicotinamide adenine dinucleotide <-> H+ + Nicotinamide adenine dinucleotide - reduced + Uracil | cytosol | 1.3.1.1 | - | -
Uracil phosphoribosyltransferase | 5-Phospho-alpha-D-ribose 1-diphosphate + Uracil -> Diphosphate + UMP | cytosol | 2.4.2.9 | WP_015711376.1 | -
5'-nucleotidase (UMP) | H2O + UMP -> Phosphate + Uridine | cytosol | 3.1.3.5 | WP_015711995.1 or WP_015712534.1 | -
Uridine kinase  ATPUridine | ATP + Uridine -> ADP + H+ + UMP | cytosol | 2.7.1.48 | WP_015711094.1 | -
UMP kinase | ATP + UMP <-> ADP + UDP | cytosol | 2.7.4.4 | WP_015711193.1 or WP_015711265.1 | -
Uridine kinase (GTP:Uridine) | GTP + Uridine -> GDP + H+ + UMP | cytosol | 2.7.1.48 | WP_015711094.1 | -
Adenine phosphoribosyltransferase | Adenine + 5-Phospho-alpha-D-ribose 1-diphosphate -> AMP + Diphosphate | cytosol | 2.4.2.8 | WP_015712107.1 | -
Cytidylate kinase (CMP) | ATP + CMP <-> ADP + CDP | cytosol | 2.7.4.25 | WP_015711265.1 | -
Nucleoside-diphosphate kinase (ATP:CDP) | ATP + CDP <-> ADP + CTP | cytosol | 2.7.4.6 | WP_015709856.1 or WP_015710891.1 | -
Nucleoside-triphosphatase (CTP) | CTP + H2O -> CDP + H+ + Phosphate | cytosol | 3.6.1.5 | WP_015710984.1 | -
Ribonucleoside-diphosphate reductase (CDP) | CDP + Reduced thioredoxin -> DCDP + H2O + Oxidized thioredoxin | cytosol | 1.17.4.1 | WP_015709804.1 or WP_015710496.1 | -
Cytidylate kinase (dCMP) | ATP + DCMP <-> ADP + DCDP | cytosol | 2.7.4.25 | WP_015711265.1 | -
Nucleoside-diphosphate kinase (ATP:dCDP) | ATP + DCDP <-> ADP + DCTP | cytosol | 2.7.4.6 | WP_015709856.1 or WP_015710891.1 | -
Nucleoside triphosphate pyrophosphorylase (dctp) | DCTP + H2O -> DCMP + H+ + Diphosphate | cytosol | 3.6.1.65 | WP_015710619.1 or WP_015711320.1 | -
Nucleoside triphosphate pyrophosphorylase (ctp) | CTP + H2O -> CMP + H+ + Diphosphate | cytosol | 3.6.1.8 | WP_015710619.1 or WP_015711320.1 | -
Ribonucleoside triphosphate reductase  CTP | CTP + Reduced thioredoxin -> DCTP + H2O + Oxidized thioredoxin | cytosol | 1.17.4.2 | WP_015711218.1 | -
Diguanylate cyclase | 2 GTP -> 2 Diphosphate + Cyclic diguanosine monophosphate | cytosol | - | WP_015709850.1 or WP_015709857.1 or WP_015711049.1 or WP_015711829.1 or WP_015711890.1 or WP_015712890.1 or WP_015712891.1 or WP_015713047.1 or WP_043922666.1 | -
Deoxyuridine kinase (ATP:Deoxyuridine) | ATP + Deoxyuridine -> ADP + DUMP + H+ | cytosol | 2.7.1.21 | WP_015710752.1 | -
Thymidylate synthase | DUMP + 5,10-Methylenetetrahydrofolate -> 7,8-Dihydrofolate + DTMP | cytosol | 2.1.1.45 | WP_015712706.1 | -
DTMP kinase | ATP + DTMP <-> ADP + DTDP | cytosol | 2.7.4.9 | WP_015711397.1 | -
Nucleoside-diphosphate kinase (ATP:dTDP) | ATP + DTDP <-> ADP + DTTP | cytosol | 2.7.4.6 | WP_015709856.1 or WP_015710891.1 | -
Nucleoside triphosphate pyrophosphorylase (dttp) | DTTP + H2O -> DTMP + H+ + Diphosphate | cytosol | 3.6.1.19 | WP_015710619.1 | -
Uridylate kinase (dUMP) | ATP + DUMP <-> ADP + DUDP | cytosol | 2.7.4.9 | WP_015711193.1 or WP_015711397.1 | -
Nucleoside-diphosphate kinase (ATP:dUDP) | ATP + DUDP <-> ADP + DUTP | cytosol | 2.7.4.6 | WP_015709856.1 or WP_015710891.1 | -
DUTP diphosphatase | DUTP + H2O -> DUMP + H+ + Diphosphate | cytosol | 3.6.1.23 | WP_015710619.1 or WP_015711412.1 | -
GTP amine hydrolysis (spontaneous) | GTP + H+ + H2O -> Ammonium + XTP | cytosol | - | none (spontaneous) | -
Nucleoside triphosphate pyrophosphorylase (xtp) | H2O + XTP -> H+ + Diphosphate + Xanthosine 5'-phosphate | cytosol | 3.6.1.66 | WP_015711770.1 | -
5'-nucleotidase (XMP) | H2O + Xanthosine 5'-phosphate -> Phosphate + Xanthosine | cytosol | 3.1.3.5 | WP_015711995.1 | -
Guanylate cyclase | GTP -> 3',5'-Cyclic GMP + Diphosphate | cytosol | 4.6.1.2 | WP_015712380.1 | -
3',5'-cyclic-nucleotide phosphodiesterase | 3',5'-Cyclic GMP + H2O -> GMP + H+ | cytosol | 3.1.4.35 | WP_083820243.1 | -
Linear diguanylate phosphodiesterase | H2O + 5-Phosphoguanylyl(3->5)guanosine -> 2 GMP + H+ | cytosol | - | - | -
Nucleoside-diphosphate kinase (ATP:GDP) | ATP + GDP <-> ADP + GTP | cytosol | 2.7.4.6 | WP_015709856.1 or WP_015710891.1 | -
Nucleoside-diphosphate kinase (ATP:UDP) | ATP + UDP <-> ADP + UTP | cytosol | 2.7.4.6 | WP_015709856.1 or WP_015710891.1 | -
Nucleoside triphosphate pyrophosphorylase (utp) | H2O + UTP -> H+ + Diphosphate + UMP | cytosol | 3.6.1.8 | WP_015710619.1 | -
Ribonucleoside triphosphate reductase  UTP | Reduced thioredoxin + UTP -> DUTP + H2O + Oxidized thioredoxin | cytosol | 1.17.4.2 | WP_015711218.1 | -
Nicotinate-nucleotide adenylyltransferase | ATP + H+ + Nicotinate D-ribonucleotide <-> Deamino-NAD+ + Diphosphate | cytosol | 2.7.7.18 | WP_015710133.1 or WP_015712078.1 | -
5'-nucleotidase (CMP) | CMP + H2O -> Cytidine + Phosphate | cytosol | 3.1.3.91 | WP_015711995.1 or WP_015712534.1 | -
Cytidine deaminase | Cytidine + H+ + H2O -> Ammonium + Uridine | cytosol | 3.5.4.5 | WP_015711125.1 | -
Cytidine kinase (GTP) | Cytidine + GTP -> CMP + GDP + H+ | cytosol | 2.7.1.48 | WP_015711094.1 | -
5'-nucleotidase (AMP) | AMP + H2O -> Adenosine + Phosphate | cytosol | 3.1.3.5 | WP_015711995.1 | -
Adenosine kinase | Adenosine + ATP -> ADP + AMP + H+ | cytosol | 2.7.1.74 | WP_015710636.1 | -
Nucleoside-triphosphatase (GTP) | GTP + H2O -> GDP + H+ + Phosphate | cytosol | 3.6.5.6 | WP_015710984.1 | -
Nucleoside triphosphate pyrophosphorylase (gtp) | GTP + H2O -> GMP + H+ + Diphosphate | cytosol | 3.6.1.8 | WP_015710619.1 | -
Nucleoside triphosphate pyrophosphorylase (atp) | ATP + H2O -> AMP + H+ + Diphosphate | cytosol | 3.6.1.8 | WP_015710619.1 | -
Ribonucleoside-diphosphate reductase (ADP) | ADP + Reduced thioredoxin -> DADP + H2O + Oxidized thioredoxin | cytosol | 1.17.4.1 | WP_015709804.1 or WP_015710496.1 | -
Deoxyadenylate kinase | ATP + DAMP <-> ADP + DADP | cytosol | 2.7.4.3 | WP_015710636.1 or WP_015712242.1 | -
Nucleoside-diphosphate kinase (ATP:dADP) | ATP + DADP <-> ADP + DATP | cytosol | 2.7.4.6 | WP_015709856.1 or WP_015710891.1 | -
DATP amine hydrolysis (spontaneous) | DATP + H+ + H2O -> DITP + Ammonium | cytosol | - | none (spontaneous) | -
Nucleoside triphosphate pyrophosphorylase (ditp) | DITP + H2O -> DIMP + H+ + Diphosphate | cytosol | 3.6.1.66 | WP_015710619.1 or WP_015711770.1 | -
5'-nucleotidase (dIMP) | DIMP + H2O -> Deoxyinosine + Phosphate | cytosol | - | - | -
Nucleoside triphosphate pyrophosphorylase (datp) | DATP + H2O -> DAMP + H+ + Diphosphate | cytosol | 3.6.1.19 | WP_015710619.1 | -
Ribonucleoside-diphosphate reductase (GDP) | GDP + Reduced thioredoxin -> DGDP + H2O + Oxidized thioredoxin | cytosol | 1.17.4.1 | WP_015709804.1 or WP_015710496.1 | -
Deoxyguanylate kinase (dGMP:ATP) | ATP + DGMP <-> ADP + DGDP | cytosol | 2.7.4.8 | - | -
Nucleoside-diphosphate kinase (ATP:dGDP) | ATP + DGDP <-> ADP + DGTP | cytosol | 2.7.4.6 | WP_015709856.1 or WP_015710891.1 | -
Nucleoside triphosphate pyrophosphorylase (dgtp) | DGTP + H2O -> DGMP + H+ + Diphosphate | cytosol | 3.6.1.19 | WP_015710619.1 | -
Ribonucleoside-diphosphate reductase (UDP) | Reduced thioredoxin + UDP -> DUDP + H2O + Oxidized thioredoxin | cytosol | 1.17.4.1 | WP_015709804.1 or WP_015710496.1 | -
Ribonucleoside triphosphate reductase  ATP | ATP + Reduced thioredoxin -> DATP + H2O + Oxidized thioredoxin | cytosol | 1.17.4.2 | WP_015711218.1 | -
Ribonucleoside triphosphate reductase  GTP | GTP + Reduced thioredoxin -> DGTP + H2O + Oxidized thioredoxin | cytosol | 1.17.4.2 | WP_015711218.1 | -
Thymidine kinase (ATP:thymidine) | ATP + Thymidine -> ADP + DTMP + H+ | cytosol | 2.7.1.21 | WP_015710752.1 or WP_015711397.1 | -